Organism: Arsukibacterium tuosuense. Proteins placed by automatic annotation (unreviewed entries).

Sub-pathway: GDP-alpha-D-mannose from alpha-D-mannose 1-phosphate (GTP route)
Step 1 of 1: mannose-1-phosphate guanylyltransferase (EC 2.7.7.13). Genes: SAMN06297280_2975 (A0A285J645)
  alpha-D-mannose 1-phosphate + GTP + H(+) = GDP-alpha-D-mannose + diphosphate [RHEA:15229]

Pathway: GDP-alpha-D-mannose biosynthesis (nucleotide-sugar biosynthesis) in Arsukibacterium tuosuense.
